Organism: Cyanoderma ruficeps. Proteins placed by automatic annotation (unreviewed entries).

Sub-pathway: 5,6,7,8-tetrahydrofolate from 7,8-dihydrofolate
Step 1 of 1: dihydrofolate reductase (EC 1.5.1.3). Genes: ENSCRFG00000007977.1 (A0A8C3QRE1)
  (6S)-5,6,7,8-tetrahydrofolate + NADP(+) = 7,8-dihydrofolate + NADPH + H(+) [RHEA:15009]

Pathway: tetrahydrofolate biosynthesis (cofactor biosynthesis) in Cyanoderma ruficeps.
